# Starch and sucrose metabolism - Solidesulfovibrio magneticus
KEGG pathway dma00500
Organism: Solidesulfovibrio magneticus (Prokaryotes > Bacteria > Thermodesulfobacteriota > Solidesulfovibrio)
Derived from the reference map by orthology, which does not show that the pathway is active here.
Class: Metabolism > Carbohydrate metabolism

[Glycogen biosynthesis, glucose-1P => glycogen/starch (module M00854, complete in this genome)]
1) D-Glucose 1-phosphate => UDP-glucose. UTP + D-Glucose 1-phosphate <=> Diphosphate + UDP-glucose (R00289, EC 2.7.7.9). Catalysed by UTP--glucose-1-phosphate uridylyltransferase: gtaB (DMR_25690).
2) UDP-glucose => Amylose. UDP-glucose + Amylose <=> UDP + Amylose (R00292, EC 2.4.1.11). Catalysed by glycogen synthase: DMR_42770, DMR_44010.
3) From the substrate of step 1: D-Glucose 1-phosphate => ADP-glucose. Reaction R00948. No gene is listed for this step.
4) ADP-glucose => Amylose. ADP-glucose + Amylose <=> ADP + Amylose (R02421, EC 2.4.1.21). Catalysed by starch synthase: glgA (DMR_22870).
5) Amylose <=> Starch (R02110, EC 2.4.1.18). Catalysed by 1,4-alpha-glucan branching enzyme: glgB (DMR_22860), glgB (DMR_43130).

[Glycogen degradation, glycogen => glucose-6P (module M00855, partly present)]
1) Starch => D-Glucose 1-phosphate. Starch + Orthophosphate <=> Amylose + D-Glucose 1-phosphate (R02111, EC 2.4.1.1). Catalysed by glycogen phosphorylase: glgP (DMR_00430), glgP (DMR_04400), DMR_45660; 4-alpha-glucanotransferase: malQ (DMR_43140).
2) D-Glucose 1-phosphate <=> D-Glucose 6-phosphate (R08639, EC 5.4.2.2). Catalysed by phosphoglucomutase: pgm (DMR_25390); phosphomannomutase / phosphoglucomutase: DMR_27100.

[Further reactions]
  D-Glucose => D-Glucose 6-phosphate. ATP + D-Glucose <=> ADP + D-Glucose 6-phosphate (R00299, EC 2.7.1.2). Catalysed by glucokinase: DMR_11000.
  D-Glucose 6-phosphate <=> D-Fructose 6-phosphate (R00771, EC 5.3.1.9). Catalysed by glucose-6-phosphate isomerase: pgi (DMR_22840).
  Maltose => D-Glucose + Amylose. Amylose + n D-Glucose <=> n Maltose (R05196, EC 2.4.1.25). Catalysed by 4-alpha-glucanotransferase: malQ.
  D-Fructose => D-Fructose 6-phosphate. ATP + D-Fructose <=> ADP + D-Fructose 6-phosphate (R00760, EC 2.7.1.4). Catalysed by fructokinase: scrK (DMR_43020).

[Modules complete in this genome]
  Glycogen biosynthesis, glucose-1P => glycogen/starch (M00854)
